Transport, Outer Membrane Porin in Brachybacterium muris UCD AY4
Subsystem of EMBL GEMs Brachybacterium muris UCD AY4, a genome-scale metabolic model of Brachybacterium muris UCD AY4. It holds 29 reactions and 1 gene.
The model file names no subsystems; reactions are grouped by the subsystem or pathway that their identifiers have in BiGG, VMH, KEGG or MetaCyc, so a group may be only a fragment of its pathway.

1. 3 hydroxyphenylacetic acid transport via diffusion extracellular to periplasm (3hoxpactex)
   3 Hydroxyphenylacetic acid [extracellular space] <-> 3 Hydroxyphenylacetic acid [periplasm]

2. Adenine transport via diffusion (extracellular to periplasm) (ADEtex)
   Adenine [extracellular space] <-> Adenine [periplasm]

3. L-alanine transport via diffusion (extracellular to periplasm) (ALAtex)
   L-Alanine [extracellular space] <-> L-Alanine [periplasm]

4. L-arabinose transport via diffusion (extracellular to periplasm) (ARBtex)
   L-Arabinose [extracellular space] <-> L-Arabinose [periplasm]

5. Arsenite transport via diffusion (extracellular to periplasm) (ASO3tex)
   Arsenite [extracellular space] <-> Arsenite [periplasm]

6. Beta-alanine transport via diffusion (extracellular to periplasm) (BALAtex)
   Beta-Alanine [extracellular space] <-> Beta-Alanine [periplasm]

7. Cadmium (Cd+2) transport via diffusion (extracellular to periplasm) (CD2tex)
   Cadmium [extracellular space] <-> Cadmium [periplasm]

8. Choline transport via diffusion (extracellular to periplasm) (CHLtex)
   Choline [extracellular space] <-> Choline [periplasm]

9. Chitobiose transport via diffusion (extracellular to periplasm) (CHTBStex)
   N,N'-diacetylchitobiose [extracellular space] <-> N,N'-diacetylchitobiose [periplasm]

10. Cytosine transport via diffusion (extracellular to periplasm) (CSNtex)
   Cytosine [extracellular space] <-> Cytosine [periplasm]

11. Decanoate transport via diffusion (extracellular to periplasm) (DCAtex)
   Decanoate (n-C10:0) [extracellular space] <-> Decanoate (n-C10:0) [periplasm]

12. D-serine transport via diffusion (extracellular to periplasm) (DSERtex)
   D-Serine [extracellular space] <-> D-Serine [periplasm]

13. Formaldehyde transport via diffusion (extracellular to periplasm) (FALDtex)
   Formaldehyde [extracellular space] <-> Formaldehyde [periplasm]

14. D-fructuronate transport via diffusion (extracellular) (FRUURtex)
   D-Fructuronate [extracellular space] <-> D-Fructuronate [periplasm]

15. Glycerophoglycerol transport via diffusion (extracellular to periplasm) (G3PGtex)
   Glycerophosphoglycerol [extracellular space] <-> Glycerophosphoglycerol [periplasm]

16. Glycine transport via diffusion (extracellular to periplasm) (GLYtex)
   Glycine [extracellular space] <-> Glycine [periplasm]

17. H2O transport via diffusion (extracellular to periplasm) (H2Otex)
   H2O [extracellular space] <-> H2O [periplasm]
   Genes: WP_017823714.1 (can also be spontaneous)

18. Mercury (Hg+2) transport via diffusion (extracellular to periplasm) (HG2tex)
   Hg2+ [extracellular space] <-> Hg2+ [periplasm]

19. Nitrious oxide transport via diffusion (extracellular to periplasm) (N2Otex)
   Nitrous oxide [extracellular space] <-> Nitrous oxide [periplasm]

20. Ammonia transport via diffusion (extracellular to periplasm) (NH4tex)
   Ammonium [extracellular space] <-> Ammonium [periplasm]
   Genes: none (spontaneous)

21. NMN transport via diffusion (extracellular to periplasm) (NMNtex)
   NMN [extracellular space] <-> NMN [periplasm]

22. Octanoate transport via diffusion (extracellular to periplasm) (OCTAtex)
   Octanoate (n-C8:0) [extracellular space] <-> Octanoate (n-C8:0) [periplasm]

23. L-phenylalanine transport via diffusion (extracellular to periplasm) (PHEtex)
   L-Phenylalanine [extracellular space] <-> L-Phenylalanine [periplasm]

24. Putrescine transport via diffusion (extracellular to periplasm) (PTRCtex)
   Putrescine [extracellular space] <-> Putrescine [periplasm]

25. Ribose transport via diffusion (extracellular to periplasm) (RIBtex)
   D-Ribose [extracellular space] <-> D-Ribose [periplasm]

26. L-threonine transport via diffusion (extracellular to periplasm) (THRtex)
   L-Threonine [extracellular space] <-> L-Threonine [periplasm]

27. L-tryptophan transport via diffusion (extracellular to periplasm) (TRPtex)
   L-Tryptophan [extracellular space] <-> L-Tryptophan [periplasm]

28. UMP transport via diffusion (extracellular to periplasm) (UMPtex)
   UMP [extracellular space] <-> UMP [periplasm]

29. Uracil transport via diffusion (extracellular to periplasm) (URAtex)
   Uracil [extracellular space] <-> Uracil [periplasm]